Organism: Polaribacter glomeratus. Proteins placed by automatic annotation (unreviewed entries).

Member: molybdopterin molybdotransferase (EC 2.10.1.1). Genes: BTO16_14325 (A0A2S7WHD2)
  adenylyl-molybdopterin + molybdate = Mo-molybdopterin + AMP + H(+) [RHEA:35047]
Member: GTP 3',8-cyclase (EC 4.1.99.22). Genes: BTO16_14320 (A0A2S7WJ37)
  GTP + AH2 + S-adenosyl-L-methionine = (8S)-3',8-cyclo-7,8-dihydroguanosine 5'-triphosphate + 5'-deoxyadenosine + L-methionine + A + H(+) [RHEA:49576]
Member: cyclic pyranopterin monophosphate synthase (EC 4.6.1.17). Genes: BTO16_14335 (A0A2S7WHG4)
  (8S)-3',8-cyclo-7,8-dihydroguanosine 5'-triphosphate = cyclic pyranopterin phosphate + diphosphate [RHEA:49580]
Other members. Genes: BTO16_16120 (A0A2S7WIC0)

Pathway: molybdopterin biosynthesis (cofactor biosynthesis) in Polaribacter glomeratus.
